Arginine and proline metabolism - Listeria ivanovii subsp. ivanovii PAM 55
KEGG pathway liv00330
Organism: Listeria ivanovii subsp. ivanovii PAM 55 (Prokaryotes > Bacteria > Bacilli > Listeria)
Derived from the reference map by orthology, which does not show that the pathway is active here.
Class: Metabolism > Amino acid metabolism

## Proline biosynthesis, glutamate => proline (module M00015, complete in this genome)
Step 1: L-Glutamate => L-Glutamyl 5-phosphate. ATP + L-Glutamate <=> ADP + L-Glutamyl 5-phosphate (R00239, EC 2.7.2.11). Catalysed by glutamate 5-kinase: proB (LIV_1213).
Step 2: L-Glutamyl 5-phosphate => L-Glutamate 5-semialdehyde. L-Glutamate 5-semialdehyde + Orthophosphate + NADP+ <=> L-Glutamyl 5-phosphate + NADPH + H+ (R03313, EC 1.2.1.41). Catalysed by glutamate-5-semialdehyde dehydrogenase: proA (LIV_1212).
Step 3: L-Glutamate 5-semialdehyde <=> (S)-1-Pyrroline-5-carboxylate. L-Glutamate 5-semialdehyde <=> (S)-1-Pyrroline-5-carboxylate + H2O (R03314). Non-enzymatic.
Step 4: (S)-1-Pyrroline-5-carboxylate <=> L-Proline. L-Proline + NADP+ <=> (S)-1-Pyrroline-5-carboxylate + NADPH + H+ (R01251, EC 1.5.1.2). Catalysed by pyrroline-5-carboxylate reductase: LIV_0329, LIV_1338.

## Further reactions
  (S)-1-Pyrroline-5-carboxylate <=> L-Proline. L-Proline + NAD+ <=> (S)-1-Pyrroline-5-carboxylate + NADH + H+ (R01248, EC 1.5.1.2). Catalysed by pyrroline-5-carboxylate reductase: LIV_0329, LIV_1338.
  4-Guanidinobutanamide => 4-Guanidinobutanoate. 4-Guanidinobutanamide + H2O <=> 4-Guanidinobutanoate + Ammonia (R03180, EC 3.5.1.4). Catalysed by amidase: LIV_0348, LIV_2514.
  Agmatine => N-Carbamoylputrescine. Agmatine + H2O <=> N-Carbamoylputrescine + Ammonia (R01416, EC 3.5.3.12). Catalysed by agmatine deiminase: LIV_0036, LIV_0038.
  Putrescine => N-Acetylputrescine. Acetyl-CoA + Putrescine <=> CoA + N-Acetylputrescine (R01154, EC 2.3.1.57). Catalysed by diamine N-acetyltransferase: LIV_0009, LIV_2309.
  Creatinine <=> Creatine. Creatinine + H2O <=> Creatine (R01884, EC 3.5.2.10). Catalysed by creatinine amidohydrolase: LIV_2558.
  L-1-Pyrroline-3-hydroxy-5-carboxylate => Hydroxyproline. Hydroxyproline + NAD+ <=> L-1-Pyrroline-3-hydroxy-5-carboxylate + NADH + H+ (R03291, EC 1.5.1.2). Catalysed by pyrroline-5-carboxylate reductase: LIV_0329, LIV_1338.
  L-1-Pyrroline-3-hydroxy-5-carboxylate => Hydroxyproline. Hydroxyproline + NADP+ <=> L-1-Pyrroline-3-hydroxy-5-carboxylate + NADPH + H+ (R03293, EC 1.5.1.2). Catalysed by pyrroline-5-carboxylate reductase: LIV_0329, LIV_1338.
  L-erythro-4-Hydroxyglutamate => (4R)-4-Hydroxy-2-oxoglutarate. L-erythro-4-Hydroxyglutamate + 2-Oxoglutarate <=> (4R)-4-Hydroxy-2-oxoglutarate + L-Glutamate (R05052, EC 2.6.1.1). Catalysed by aspartate aminotransferase: aspB (LIV_1877).
  L-erythro-4-Hydroxyglutamate => (4R)-4-Hydroxy-2-oxoglutarate. D-Aspartate + (4R)-4-Hydroxy-2-oxoglutarate <=> Oxaloacetate + L-erythro-4-Hydroxyglutamate (R05053, EC 2.6.1.21). Catalysed by D-alanine transaminase: daaA (LIV_1585).

## Modules complete in this genome
  Proline biosynthesis, glutamate => proline (M00015)
